Organism: Paenibacillus albus. Proteins placed by automatic annotation (unreviewed entries).

Sub-pathway: (R)-pantoate from 3-methyl-2-oxobutanoate
Step 1 of 2: 3-methyl-2-oxobutanoate hydroxymethyltransferase (EC 2.1.2.11). Genes: panB (EJC50_14600, A0A3Q8X548)
  (6R)-5,10-methylene-5,6,7,8-tetrahydrofolate + 3-methyl-2-oxobutanoate + H2O = 2-dehydropantoate + (6S)-5,6,7,8-tetrahydrofolate [RHEA:11824]
Step 2 of 2: 2-dehydropantoate 2-reductase (EC 1.1.1.169). Genes: EJC50_13230 (A0A3S9A467)
  (R)-pantoate + NADP(+) = 2-dehydropantoate + NADPH + H(+) [RHEA:16233]

Sub-pathway: beta-alanine from L-aspartate
Step 1 of 1: aspartate 1-decarboxylase (EC 4.1.1.11). Genes: panD (EJC50_14610, A0A3S9A4W6)
  L-aspartate + H(+) = beta-alanine + CO2 [RHEA:19497]

Sub-pathway: (R)-pantothenate from (R)-pantoate and beta-alanine
Step 1 of 1: pantoate--beta-alanine ligase (AMP-forming) (EC 6.3.2.1). Genes: panC (EJC50_14605, A0A3S9A4V3)
  (R)-pantoate + beta-alanine + ATP = (R)-pantothenate + AMP + diphosphate + H(+) [RHEA:10912]

Pathway: (R)-pantothenate biosynthesis (cofactor biosynthesis) in Paenibacillus albus.
